Gut microbiome atlas model msp_0267: Glycine, serine and threonine metabolism
Organism: unclassified Bacteroides (metagenomic species pangenome msp_0267)
25 reactions.
The model file names no subsystems; reactions are grouped by the subsystem or pathway that their identifiers have in BiGG, VMH, KEGG or MetaCyc, so a group may be only a fragment of its pathway.

reaction | equation | compartment | EC | gene rule | PMID
Succinyl-CoA:glycine C-succinyl-transferase(decarboxylating) | CoA + L-2-Amino-acetoacetate → Acetyl-CoA + Glycine | cytosol | 2.3.1.29, 2.3.1.37 | - | -
L-Serine:glyoxylate aminotransferase | Glyoxalate + L-Serine ⇌ Glycine + Hydroxypyruvate | cytosol | 2.6.1.45 | - | -
L-Threonine acetaldehyde-lyase | Glycine + Acetaldehyde → L-Threonine | cytosol | 4.1.2.5 | - | -
L-threonine ammonia-lyase | L-Threonine → NH3 + 2-Oxobutyrate | cytosol | 4.3.1.19 | - | -
5,10-Methylenetetrahydrofolate:glycine hydroxymethyltransferase | H2O + Glycine + 5-10-Methylenetetrahydrofolate ⇌ L-Serine + Tetrahydrofolate | cytosol | 2.1.2.1 | - | -
L-serine ammonia-lyase | L-Serine → NH3 + Pyruvate | cytosol | 4.2.1.13, 4.3.1.15, 4.3.1.17, 4.3.1.19 | - | -
L-Serine hydro-lyase (adding indoleglycerol-phosphate) | L-Serine + Indoleglycerol phosphate → H2O + L-Tryptophan + Glyceraldehyde3-phosphate | cytosol | 4.2.1.20 | - | -
CDPdiacylglycerol:L-serine 3-O-phosphatidyltransferase | L-Serine + CDP-diacylglycerol → CMP + H+ + ps_BS | cytosol | 2.7.8.8 | - | -
S-aminomethyldihydrolipoylprotein:(6S)-tetrahydrofolate | Tetrahydrofolate + S-Aminomethyldihydrolipoylprotein ⇌ NH3 + 5-10-Methylenetetrahydrofolate + Dihydrolipolprotein | cytosol | 2.1.2.10 | - | -
dihydrolipoylprotein:NAD+ oxidoreductase | NAD + Dihydrolipolprotein ⇌ NADH + H+ + Lipoylprotein | cytosol | 1.8.1.4 | - | -
glycine:lipoylprotein oxidoreductase (decarboxylating and | Glycine + H+ + Lipoylprotein → CO2 + S-Aminomethyldihydrolipoylprotein | cytosol | 1.4.4.2 | - | -
D-Glycerate:NADP+ 2-oxidoreductase | NADH + H+ + Hydroxypyruvate → NAD + Glycerate | cytosol | 1.1.1.26, 1.1.1.29, 1.1.1.81 | - | -
D-Glycerate:NADP+ 2-oxidoreductase | NADPH + H+ + Hydroxypyruvate → NADP + Glycerate | cytosol | 1.1.1.79, 1.1.1.81 | - | -
ATP:L-aspartate 4-phosphotransferase | ATP + L-Aspartate + H+ ⇌ ADP + 4-Phospho-L-aspartate | cytosol | 2.7.2.4 | - | -
L-Aspartate-4-semialdehyde:NADP+ oxidoreductase (phosphorylating) | NADP + Phosphate + L-Aspartate4-semialdehyde ⇌ NADPH + 4-Phospho-L-aspartate | cytosol | 1.2.1.11 | - | -
L-O-Phosphoserine phosphohydrolase | H2O + phosphoserine → Phosphate + L-Serine + H+ | cytosol | 3.1.3.3 | - | -
L-Threonine:NAD+ oxidoreductase | NADH + H+ + L-2-Amino-acetoacetate → NAD + L-Threonine | cytosol | 1.1.1.103 | - | -
O-Phospho-L-homoserine phospho-lyase (adding water) | H2O + O-Phospho-L-homoserine → Phosphate + H+ + L-Threonine | cytosol | 4.2.3.1, 4.2.99.2 | - | -
L-Homoserine:NAD+ oxidoreductase | NADH + H+ + L-Aspartate4-semialdehyde → NAD + L-Homoserine | cytosol | 1.1.1.3 | - | -
L-Homoserine:NADP+ oxidoreductase | NADPH + H+ + L-Aspartate4-semialdehyde → NADP + L-Homoserine | cytosol | 1.1.1.3 | - | -
L-Allothreonine acetaldehyde-lyase | L-Allothreonine → Glycine + Acetaldehyde | cytosol | 4.1.2.5 | - | -
3-Phospho-D-glycerate:NAD+ 2-oxidoreductase | NADH + H+ + 3-Phosphonooxypyruvate → NAD + 3-Phosphoglycerate | cytosol | 1.1.1.95 | - | -
3-Phosphoserine:2-oxoglutarate aminotransferase | 2-Oxoglutarate + phosphoserine ⇌ L-Glutamate + 3-Phosphonooxypyruvate | cytosol | 2.6.1.52 | - | -
L-2,4-diaminobutyrate:2-oxoglutarate 4-aminotransferase | L-Glutamate + L-Aspartate4-semialdehyde ⇌ 2-Oxoglutarate + L-2,4-Diaminobutyrate | cytosol | 2.6.1.76 | - | -
L-2,4-diaminobutanoate carboxy-lyase | H+ + L-2,4-Diaminobutyrate → CO2 + 1,3-Propanediamine | cytosol | 4.1.1.86 | - | -